TMEM219
Organism: Homo sapiens
Evidence: text mining, prediction, high-throughput screens or automatic expansion of pathway diagrams; not curated as such by hand
Identifier: Q86XT9
Protein name: Insulin-like growth factor-binding protein 3 receptor

Text-mined or predicted regulation:
1. E2F4 (Transcription factor E2F4) regulates transcription of TMEM219 [HTRIdb, PAZAR, DoRothEA confidence D; PMID 17531812]
2. Transcription factors without a cited paper, each regulates transcription of TMEM219: CEBPA, CTCF, E2F1, EGR1, ETS1, FOXA1, GATA3, HNF4A, MITF, STAT1, TFAP2C [PAZAR, DoRothEA confidence D]; FOS [HOCOMOCO, PAZAR, DoRothEA confidence C]; MBD1, ZNF766 [ReMap, DoRothEA confidence D]